Thiamine diphosphate biosynthesis in Acidithiobacillus ferrooxidans ATCC 23270

Class: Cofactor biosynthesis. Proteins placed by automatic annotation (unreviewed entries).

Sub-pathway: thiamine diphosphate from thiamine phosphate
Step 1 of 1: thiamine-phosphate kinase (EC 2.7.4.16). Genes: thiL (AFE_0928, B7J7A5)
  thiamine phosphate + ATP = thiamine diphosphate + ADP [RHEA:15913]

Not placed at a step:
Other members. Genes: AFE_3305 (B7JBI3)
